Pathway: Viral life cycle - HIV-1 - Enterococcus silesiacus
KEGG pathway ess03250
Organism: Enterococcus silesiacus (Prokaryotes > Bacteria > Bacilli > Enterococcus)
Genes are placed on KEGG's reference pathway by orthology. The organism may not use every step.
Class: Genetic Information Processing > Information processing in viruses

Genes
ATZ33_04140: peptidylprolyl isomerase [K03767; EC 5.2.1.8]
